One subsystem of KBase model GCF_000021965.1, a genome-scale metabolic model of Methanosphaerula palustris E1-9c: 10 reactions.
The model file names no subsystems; reactions are grouped by the subsystem or pathway that their identifiers have in BiGG, VMH, KEGG or MetaCyc, so a group may be only a fragment of its pathway.

1. LPS heptose kinase I (LPS core synthesis)
   ATP + heptosyl-heptosyl-kdo2-lipidA -> ADP + 4 H+ + phospho-heptosyl-heptosyl-kdo2-lipidA  (cytosol)

2. heptosyltransferase III (LPS core synthesis)
   ADP-L-glycero-D-manno-heptose + phospho-heptosyl-heptosyl-kdo2-lipidA -> ADP + heptosyl-phospho-heptosyl-heptosyl-kdo2-lipidA  (cytosol)

3. LPS heptose kinase II (LPS core synthesis)
   ATP + heptosyl-phospho-heptosyl-heptosyl-kdo2-lipidA -> ADP + H+ + phospho-heptosyl-phospho-heptosyl-heptosyl-kdo2-lipidA  (cytosol)

4. 3-deoxy-D-manno-octulosonic acid transferase III (LPS core biosynthesis)
   CMP-KDO + phospho-heptosyl-phospho-heptosyl-heptosyl-kdo2-lipidA -> CMP + H+ + kdo-phospho-heptosyl-phospho-heptosyl-heptosyl-kdo2-lipidA  (cytosol)

5. rhamnosyltransferase I (LPS core biosynthesis)
   4 H+ + dTDP-rhamnose + kdo-phospho-heptosyl-phospho-heptosyl-heptosyl-kdo2-lipidA -> dTDP + inner core oligosaccharide lipid A  (cytosol)

6. glucosyltransferase I (LPS core synthesis)
   UDP-glucose + inner core oligosaccharide lipid A -> UDP + 4 H+ + glucosyl-inner core oligosaccharide lipid A  (cytosol)

7. galactosyltransferase I (LPS core synthesis)
   UDP-glucose + glucosyl-inner core oligosaccharide lipid A -> UDP + galactosyl-glucosyl-inner core oligosaccharide lipid A  (cytosol)

8. glucosyltransferase II (LPS core synthesis)
   UDP-glucose + galactosyl-glucosyl-inner core oligosaccharide lipid A -> UDP + glucosyl-galactosyl-glucosyl-inner core oligosaccharide lipid A  (cytosol)

9. glucosyltransferase III (LPS core synthesis)
   UDP-glucose + glucosyl-galactosyl-glucosyl-inner core oligosaccharide lipid A -> UDP + glucosyl-glucosyl-galactosyl-glucosyl-inner core oligosaccharide lipid A  (cytosol)

10. heptosyltransferase IV (LPS core synthesis)
   ADP-L-glycero-D-manno-heptose + glucosyl-glucosyl-galactosyl-glucosyl-inner core oligosaccharide lipid A -> ADP + core oligosaccharide lipid A  (cytosol)

Subsystem: Lipopolysaccharide Biosynthesis / Recycling